IMP biosynthesis via salvage pathway in Lachnospira eligens ATCC 27750

Class: Purine metabolism. Proteins placed by automatic annotation (unreviewed entries).

Sub-pathway: IMP from hypoxanthine
Step 1 of 1: hypoxanthine phosphoribosyltransferase (EC 2.4.2.8). Genes: EUBELI_01869 (C4Z433)
  GMP + diphosphate = guanine + 5-phospho-alpha-D-ribose 1-diphosphate [RHEA:25424]
  IMP + diphosphate = hypoxanthine + 5-phospho-alpha-D-ribose 1-diphosphate [RHEA:17973]
